A KEGG organism pathway
Organism: Metabacillus elymi (Prokaryotes > Bacteria > Bacilli > Metabacillus)
Genes are placed on KEGG's reference pathway by orthology. The organism may not use every step.

## Reactions
L-Glutamate => L-Glutamyl 5-phosphate. ATP + L-Glutamate <=> ADP + L-Glutamyl 5-phosphate (R00239, EC 2.7.2.11). Catalysed by glutamate 5-kinase: HUW50_15960, proB (HUW50_17750).
L-Glutamyl 5-phosphate => L-Glutamate 5-semialdehyde. L-Glutamate 5-semialdehyde + Orthophosphate + NADP+ <=> L-Glutamyl 5-phosphate + NADPH + H+ (R03313, EC 1.2.1.41). Catalysed by glutamate-5-semialdehyde dehydrogenase: HUW50_15965, HUW50_17755.

Name of this pathway: Carbapenem biosynthesis - Metabacillus elymi
KEGG pathway meku00332
Class: Metabolism > Biosynthesis of other secondary metabolites

Carbapenems are broad-spectrum beta-lactam antibiotics, which are often considered as the antibiotics of last resort. A naturally occurring carbapenem, thienamycin, was first discovered in Streptomyces cattleya. This diagram shows how a simple carbapenem, carbapenem-3-carboxylate, is synthesized from malonyl-CoA and pyrroline-5-carboxylate. For structurally complex carbapenems, such as thienamycin, olivanic acid, epi-thienamycin and carbapenems of the OA-6129 group, uncertainty remains about the mechanism and timing for the inversion of the C-5 carbapenam bridgehead, the desaturation of the C-2/C-3 bond and the attachment of the C-2 and C-6 side chains.
